Organism: Sandarakinorhabdus fusca. Proteins placed by automatic annotation (unreviewed entries).

Sub-pathway: menaquinol from 1,4-dihydroxy-2-naphthoate
Step 2 of 2: demethylmenaquinone methyltransferase (EC 2.1.1.163); 2-methoxy-6-polyprenyl-1,4-benzoquinol methylase (EC 2.1.1.201). Genes: ubiE (F3168_14400, A0A7C9KK57)
  a 2-demethylmenaquinol + S-adenosyl-L-methionine = a menaquinol + S-adenosyl-L-homocysteine + H(+) [RHEA:42640]
  a 2-methoxy-6-(all-trans-polyprenyl)benzene-1,4-diol + S-adenosyl-L-methionine = a 5-methoxy-2-methyl-3-(all-trans-polyprenyl)benzene-1,4-diol + S-adenosyl-L-homocysteine + H(+) [RHEA:28286]

Pathway: menaquinone biosynthesis (quinol/quinone metabolism) in Sandarakinorhabdus fusca.
